Galactose metabolism in Bacteroides thetaiotaomicron ERR1022459
Subsystem of AGORA2 Bacteroides thetaiotaomicron ERR1022459, a genome-scale metabolic model of Bacteroides thetaiotaomicron ERR1022459, version 2.01. It holds 6 reactions and 38 genes.

reaction | equation | compartment | EC | gene rule | PMID
b-galactosidase | Water + Lactose → D-Galactose + D-glucose | cytosol | 3.2.1.23 | ERR1022459.contigs.RAST.CDS.4617 or ERR1022459.contigs.RAST.CDS.3111 or ERR1022459.contigs.RAST.CDS.3214 or ERR1022459.contigs.RAST.CDS.3213 or ERR1022459.contigs.RAST.CDS.3172 or ERR1022459.contigs.RAST.CDS.2156 or ERR1022459.contigs.RAST.CDS.5147 or ERR1022459.contigs.RAST.CDS.5044 or ERR1022459.contigs.RAST.CDS.2489 or ERR1022459.contigs.RAST.CDS.3200 or ERR1022459.contigs.RAST.CDS.2033 or ERR1022459.contigs.RAST.CDS.2062 or ERR1022459.contigs.RAST.CDS.3208 or ERR1022459.contigs.RAST.CDS.3477 or ERR1022459.contigs.RAST.CDS.4616 or ERR1022459.contigs.RAST.CDS.2858 or ERR1022459.contigs.RAST.CDS.4564 or ERR1022459.contigs.RAST.CDS.352 or ERR1022459.contigs.RAST.CDS.2853 or ERR1022459.contigs.RAST.CDS.2500 or ERR1022459.contigs.RAST.CDS.3929 or ERR1022459.contigs.RAST.CDS.2843 or ERR1022459.contigs.RAST.CDS.4015 or ERR1022459.contigs.RAST.CDS.3705 or ERR1022459.contigs.RAST.CDS.2852 or ERR1022459.contigs.RAST.CDS.1290 or ERR1022459.contigs.RAST.CDS.4233 or ERR1022459.contigs.RAST.CDS.3206 or ERR1022459.contigs.RAST.CDS.5003 or ERR1022459.contigs.RAST.CDS.956 or ERR1022459.contigs.RAST.CDS.2602 or ERR1022459.contigs.RAST.CDS.2400 | -
Galactokinase | ATP + D-Galactose → ADP + D-galactopyranose 1-phosphate + proton | cytosol | 2.7.1.6 | ERR1022459.contigs.RAST.CDS.4333 | -
UDPglucose-Hexose-1-Phosphate Uridylyltransferase | D-galactopyranose 1-phosphate + UDPglucose ⇌ D-Glucose 1-phosphate + UDP-D-galactose(2-) | cytosol | 2.7.7.12 | - | -
UTP-Glucose-1-Phosphate Uridylyltransferase | D-Glucose 1-phosphate + proton + UTP ⇌ Diphosphate + UDPglucose | cytosol | 2.7.7.9 | - | -
UDPglucose 4-Epimerase | UDPglucose ⇌ UDP-D-galactose(2-) | cytosol | 5.1.3.2 | ERR1022459.contigs.RAST.CDS.366 or ERR1022459.contigs.RAST.CDS.1742 or ERR1022459.contigs.RAST.CDS.4522 or ERR1022459.contigs.RAST.CDS.5081 or ERR1022459.contigs.RAST.CDS.1757 | -
Tagatose-bisphosphate aldolase | D-Tagatose 1,6-biphosphate ⇌ Dihydroxyacetone phosphate + Glyceraldehyde 3-phosphate | cytosol | 4.1.2.40 | - | -

Genes: ERR1022459.contigs.RAST.CDS.4333, ERR1022459.contigs.RAST.CDS.4617, ERR1022459.contigs.RAST.CDS.3111, ERR1022459.contigs.RAST.CDS.3214, ERR1022459.contigs.RAST.CDS.3213, ERR1022459.contigs.RAST.CDS.3172, ERR1022459.contigs.RAST.CDS.2156, ERR1022459.contigs.RAST.CDS.5147, ERR1022459.contigs.RAST.CDS.5044, ERR1022459.contigs.RAST.CDS.2489, ERR1022459.contigs.RAST.CDS.3200, ERR1022459.contigs.RAST.CDS.2033, ERR1022459.contigs.RAST.CDS.2062, ERR1022459.contigs.RAST.CDS.3208, ERR1022459.contigs.RAST.CDS.3477, ERR1022459.contigs.RAST.CDS.4616, ERR1022459.contigs.RAST.CDS.2858, ERR1022459.contigs.RAST.CDS.4564, ERR1022459.contigs.RAST.CDS.352, ERR1022459.contigs.RAST.CDS.2853, ERR1022459.contigs.RAST.CDS.2500, ERR1022459.contigs.RAST.CDS.3929, ERR1022459.contigs.RAST.CDS.2843, ERR1022459.contigs.RAST.CDS.4015, ERR1022459.contigs.RAST.CDS.3705, ERR1022459.contigs.RAST.CDS.2852, ERR1022459.contigs.RAST.CDS.1290, ERR1022459.contigs.RAST.CDS.4233, ERR1022459.contigs.RAST.CDS.3206, ERR1022459.contigs.RAST.CDS.5003, ERR1022459.contigs.RAST.CDS.956, ERR1022459.contigs.RAST.CDS.2602, ERR1022459.contigs.RAST.CDS.2400, ERR1022459.contigs.RAST.CDS.366, ERR1022459.contigs.RAST.CDS.1742, ERR1022459.contigs.RAST.CDS.4522, ERR1022459.contigs.RAST.CDS.5081, ERR1022459.contigs.RAST.CDS.1757